EMBL GEMs Microvirga flocculans ATCC BAA 817: Purine and Pyrimidine Biosynthesis
Organism: Microvirga flocculans ATCC BAA 817
21 reactions and 22 genes.
The model file names no subsystems; reactions are grouped by the subsystem or pathway that their identifiers have in BiGG, VMH, KEGG or MetaCyc, so a group may be only a fragment of its pathway.

1. Adenylosuccinate synthase, EC 6.3.4.4
   L-Aspartate + GTP + IMP → N6-(1,2-Dicarboxyethyl)-AMP + GDP + 2 H+ + Phosphate  (cytosol)
   Genes: WP_027316502.1

2. Adenylsuccinate lyase, EC 4.3.2.2
   N6-(1,2-Dicarboxyethyl)-AMP ⇌ AMP + Fumarate  (cytosol)
   Genes: WP_027315612.1

3. Adenylosuccinate lyase, EC 4.3.2.2
   (S)-2-[5-Amino-1-(5-phospho-D-ribosyl)imidazole-4-carboxamido]succinate ⇌ 5-Amino-1-(5-Phospho-D-ribosyl)imidazole-4-carboxamide + Fumarate  (cytosol)
   Genes: WP_027315612.1

4. Phosphoribosylaminoimidazolecarboxamide formyltransferase, EC 2.1.2.3
   10-Formyltetrahydrofolate + 5-Amino-1-(5-Phospho-D-ribosyl)imidazole-4-carboxamide ⇌ 5-Formamido-1-(5-phospho-D-ribosyl)imidazole-4-carboxamide + 5,6,7,8-Tetrahydrofolate  (cytosol)
   Genes: WP_027316777.1

5. IMP cyclohydrolase, EC 3.5.4.10
   H2O + IMP ⇌ 5-Formamido-1-(5-phospho-D-ribosyl)imidazole-4-carboxamide  (cytosol)
   Genes: WP_027316777.1

6. Phosphoribosylglycinamide formyltransferase, EC 2.1.2.2
   10-Formyltetrahydrofolate + N1-(5-Phospho-D-ribosyl)glycinamide ⇌ N2-Formyl-N1-(5-phospho-D-ribosyl)glycinamide + H+ + 5,6,7,8-Tetrahydrofolate  (cytosol)
   Genes: WP_027316016.1 or WP_027317545.1

7. Phosphoribosylformylglycinamidine synthase, EC 6.3.5.3
   ATP + N2-Formyl-N1-(5-phospho-D-ribosyl)glycinamide + L-Glutamine + H2O → ADP + 2-(Formamido)-N1-(5-phospho-D-ribosyl)acetamidine + L-Glutamate + H+ + Phosphate  (cytosol)
   Genes: WP_027314794.1 or WP_027314795.1 or (WP_027314794.1 and WP_027314795.1)

8. Phosphoribosylaminoimidazole synthase, EC 6.3.3.1
   ATP + 2-(Formamido)-N1-(5-phospho-D-ribosyl)acetamidine → ADP + 5-amino-1-(5-phospho-D-ribosyl)imidazole + 2 H+ + Phosphate  (cytosol)
   Genes: WP_027317546.1

9. Aspartate carbamoyltransferase, EC 2.1.3.2
   L-Aspartate + Carbamoyl phosphate → N-Carbamoyl-L-aspartate + H+ + Phosphate  (cytosol)
   Genes: WP_027316165.1

10. Dihydroorotase, EC 3.5.2.3
   (S)-Dihydroorotate + H2O ⇌ N-Carbamoyl-L-aspartate + H+  (cytosol)
   Genes: WP_027315182.1 or WP_027316164.1

11. CTP synthase (glutamine), EC 6.3.4.2
   ATP + L-Glutamine + H2O + UTP → ADP + CTP + L-Glutamate + 2 H+ + Phosphate  (cytosol)
   Genes: WP_027316918.1

12. Dihydoorotic acid dehydrogenase (quinone8)
   (S)-Dihydroorotate + Ubiquinone-8 → Orotate + Ubiquinol-8  (cytosol)

13. Orotate phosphoribosyltransferase, EC 2.4.2.10
   Orotidine 5'-phosphate + Diphosphate ⇌ Orotate + 5-Phospho-alpha-D-ribose 1-diphosphate  (cytosol)
   Genes: WP_027317451.1

14. Glutamine phosphoribosyldiphosphate amidotransferase, EC 2.4.2.14
   L-Glutamine + H2O + 5-Phospho-alpha-D-ribose 1-diphosphate → L-Glutamate + Diphosphate + 5-Phospho-beta-D-ribosylamine  (cytosol)
   Genes: WP_027316623.1

15. Phosphoribosylglycinamide synthase, EC 6.3.4.13
   ATP + Glycine + 5-Phospho-beta-D-ribosylamine ⇌ ADP + N1-(5-Phospho-D-ribosyl)glycinamide + H+ + Phosphate  (cytosol)
   Genes: WP_027315318.1 or WP_027317546.1

16. GAR transformylase-T, EC 2.1.2.-
   ATP + Formate + N1-(5-Phospho-D-ribosyl)glycinamide → ADP + N2-Formyl-N1-(5-phospho-D-ribosyl)glycinamide + H+ + Phosphate  (cytosol)
   Genes: WP_027316016.1

17. IMP dehydrogenase, EC 1.1.1.205
   H2O + IMP + NAD+ → H+ + NADH + Xanthosine 5'-phosphate  (cytosol)
   Genes: WP_027315471.1 or WP_027316109.1

18. GMP synthase, EC 6.3.5.2
   ATP + Ammonium + Xanthosine 5'-phosphate → AMP + GMP + 2 H+ + Diphosphate  (cytosol)
   Genes: WP_027316106.1 or WP_027316798.1

19. GMP synthase, EC 6.3.5.2
   ATP + L-Glutamine + H2O + Xanthosine 5'-phosphate → AMP + L-Glutamate + GMP + 2 H+ + Diphosphate  (cytosol)
   Genes: WP_027316106.1 or WP_027316798.1

20. Orotidine-5'-phosphate decarboxylase, EC 4.1.1.23
   H+ + Orotidine 5'-phosphate → CO2 + UMP  (cytosol)
   Genes: WP_027315838.1

21. Phosphoribosylaminoimidazolesuccinocarboxamide synthase, EC 6.3.2.6
   5-amino-1-(5-phospho-D-ribosyl)imidazole-4-carboxylate + L-Aspartate + ATP → (S)-2-[5-Amino-1-(5-phospho-D-ribosyl)imidazole-4-carboxamido]succinate + ADP + H+ + Phosphate  (cytosol)
   Genes: WP_027314798.1 or WP_027317395.1